Pathway: Carbon fixation pathways in prokaryotes - Parasaccharibacter sp. TMW 2.1888
KEGG pathway parz00720
Organism: Parasaccharibacter sp. TMW 2.1888 (Prokaryotes > Bacteria > Alphaproteobacteria > Parasaccharibacter)
Projected from a reference pathway through KEGG orthologs, so not all of it need apply to this organism.
Class: Metabolism > Energy metabolism

[Reactions]
* Acetyl-CoA => Malonyl-CoA. ATP + Acetyl-CoA + HCO3- <=> ADP + Orthophosphate + Malonyl-CoA (R00742, EC 6.4.1.2). Catalysed by acetyl-CoA carboxylase, biotin carboxylase subunit: accC (DTQ13_06375); acetyl-CoA carboxylase carboxyl transferase subunit alpha: DTQ13_07380; acetyl-CoA carboxylase carboxyl transferase subunit beta: DTQ13_05530; acetyl-CoA carboxylase biotin carboxyl carrier protein: DTQ13_06370.
* Fumarate <=> (S)-Malate. (S)-Malate <=> Fumarate + H2O (R01082, EC 4.2.1.2). Catalysed by fumarate hydratase, class II: DTQ13_06625.
* Phosphoenolpyruvate => Oxaloacetate. Orthophosphate + Oxaloacetate <=> H2O + Phosphoenolpyruvate + CO2 (R00345, EC 4.1.1.31). Catalysed by phosphoenolpyruvate carboxylase: DTQ13_00795.
* Isocitrate => cis-Aconitate. Isocitrate <=> cis-Aconitate + H2O (R01900, EC 4.2.1.3). Catalysed by aconitate hydratase A / 2-methylisocitrate dehydratase: acnA (DTQ13_06995).
* cis-Aconitate => Citrate. Citrate <=> cis-Aconitate + H2O (R01325, EC 4.2.1.3). Catalysed by aconitate hydratase A / 2-methylisocitrate dehydratase: acnA.
* 10-Formyltetrahydrofolate => 5,10-Methenyltetrahydrofolate. 5,10-Methenyltetrahydrofolate + H2O <=> 10-Formyltetrahydrofolate + H+ (R01655, EC 3.5.4.9). Catalysed by methylenetetrahydrofolate dehydrogenase (NADP+) / methenyltetrahydrofolate cyclohydrolase: DTQ13_05950.
* 5,10-Methenyltetrahydrofolate => 5,10-Methylenetetrahydrofolate. 5,10-Methylenetetrahydrofolate + NADP+ <=> 5,10-Methenyltetrahydrofolate + NADPH (R01220, EC 1.5.1.5). Catalysed by methylenetetrahydrofolate dehydrogenase (NADP+) / methenyltetrahydrofolate cyclohydrolase: DTQ13_05950.
* 5,10-Methylenetetrahydrofolate => 5-Methyltetrahydrofolate. 5-Methyltetrahydrofolate + NAD+ <=> 5,10-Methylenetetrahydrofolate + NADH + H+ (R07168, EC 1.5.1.54). Catalysed by methylenetetrahydrofolate reductase (NADH): metF (DTQ13_03105).
